D-ribose degradation in Sagittula marina

Class: Carbohydrate metabolism. Proteins placed by automatic annotation (unreviewed entries).

Sub-pathway: D-ribose 5-phosphate from beta-D-ribopyranose
Step 2 of 2: ribokinase (EC 2.7.1.15). Genes: rbsK (GGQ68_000067, A0A7W6DLR5)
  D-ribose + ATP = D-ribose 5-phosphate + ADP + H(+) [RHEA:13697]
